One subsystem of EMBL GEMs Actinobaculum suis DSM 20639, a genome-scale metabolic model of Actinobaculum suis DSM 20639: 10 reactions and 11 genes.
The model file names no subsystems; reactions are grouped by the subsystem or pathway that their identifiers have in BiGG, VMH, KEGG or MetaCyc, so a group may be only a fragment of its pathway.

1. 2-dehydro-3-deoxy-phosphogluconate aldolase, EC 4.1.2.55
   2-Dehydro-3-deoxy-D-gluconate 6-phosphate -> Glyceraldehyde 3-phosphate + Pyruvate  (cytosol)
   Genes: WP_049618935.1 or WP_049619090.1

2. Transaldolase, EC 2.2.1.2
   Glyceraldehyde 3-phosphate + Sedoheptulose 7-phosphate <-> D-Erythrose 4-phosphate + D-Fructose 6-phosphate  (cytosol)
   Genes: WP_074663062.1

3. Sedoheptulose 1,7-bisphosphate D-glyceraldehyde-3-phosphate-lyase, EC 4.1.2.13
   Sedoheptulose 1,7-bisphosphate <-> Dihydroxyacetone phosphate + D-Erythrose 4-phosphate  (cytosol)

4. Transketolase, EC 2.2.1.1
   D-Erythrose 4-phosphate + D-Xylulose 5-phosphate <-> D-Fructose 6-phosphate + Glyceraldehyde 3-phosphate  (cytosol)
   Genes: WP_074662095.1

5. Transketolase, EC 2.2.1.1
   Alpha-D-Ribose 5-phosphate + D-Xylulose 5-phosphate <-> Glyceraldehyde 3-phosphate + Sedoheptulose 7-phosphate  (cytosol)
   Genes: WP_074662095.1

6. Phosphofructokinase (s7p), EC 2.7.1.11
   ATP + Sedoheptulose 7-phosphate -> ADP + H+ + Sedoheptulose 1,7-bisphosphate  (cytosol)
   Genes: WP_049619702.1 or WP_074661254.1

7. Glucose 6-phosphate dehydrogenase, EC 1.1.1.49
   D-Glucose 6-phosphate + NADP+ <-> 6-phospho-D-glucono-1,5-lactone + H+ + NADPH  (cytosol)
   Genes: WP_049619101.1

8. Phosphogluconate dehydrogenase, EC 1.1.1.44
   6-Phospho-D-gluconate + NADP+ -> CO2 + NADPH + D-Ribulose 5-phosphate  (cytosol)
   Genes: WP_074662765.1

9. Ribulose 5-phosphate 3-epimerase, EC 5.1.3.1
   D-Ribulose 5-phosphate <-> D-Xylulose 5-phosphate  (cytosol)
   Genes: WP_074662169.1

10. Ribose-5-phosphate isomerase, EC 5.3.1.6
   Alpha-D-Ribose 5-phosphate <-> D-Ribulose 5-phosphate  (cytosol)
   Genes: WP_049620243.1 or WP_074660747.1

Genes: WP_049618935.1, WP_049619090.1, WP_049619101.1, WP_074662765.1, WP_049619702.1, WP_074661254.1, WP_074662169.1, WP_049620243.1, WP_074660747.1, WP_074663062.1, WP_074662095.1

Subsystem: Pentose phosphate pathway